# Protein modification > targeting peptide maturation > mitochondrion > MPP mitochondrial signal peptidase heterodimer > subunit beta

Organism: Durio zibethinus
Source: MapMan bin assignment (PLAZA 5.0)

Genes assigned to this bin (3):
- Duzib147G0263
- Duzib187G0484
- Duzib264G1042

Identifier: 18.11.2.2.2
Parent bin: Protein modification > targeting peptide maturation > mitochondrion > MPP mitochondrial signal peptidase heterodimer
